Hydrogen sulfide biosynthesis in Rahnella sikkimica

Class: Sulfur metabolism. Proteins placed by automatic annotation (unreviewed entries).

Sub-pathway: sulfite from sulfate
Step 1 of 3: sulfate adenylyltransferase (EC 2.7.7.4). Genes: cysD (BV494_20225, A0A2L1UVY2), cysN (BV494_20230, A0A2L1UW17)
  sulfate + ATP + H(+) = adenosine 5'-phosphosulfate + diphosphate [RHEA:18133]
Step 2 of 3: adenylyl-sulfate kinase (EC 2.7.1.25). Genes: cysC (BV494_20235, A0A2L1UVW1)
  adenosine 5'-phosphosulfate + ATP = 3'-phosphoadenylyl sulfate + ADP + H(+) [RHEA:24152]
Step 3 of 3: phosphoadenylyl-sulfate reductase (thioredoxin) (EC 1.8.4.8). Genes: cysH (BV494_20210, A0A2L1UW03)
  [thioredoxin]-disulfide + sulfite + adenosine 3',5'-bisphosphate + 2 H(+) = [thioredoxin]-dithiol + 3'-phosphoadenylyl sulfate [RHEA:11724]

Sub-pathway: hydrogen sulfide from sulfite (NADPH route)
Step 1 of 1: assimilatory sulfite reductase (NADPH) (EC 1.8.1.2). Genes: cysI (BV494_20205, A0A2L1UVV5), cysJ (BV494_20200, A0A2L1UVY9)
  hydrogen sulfide + 3 NADP(+) + 3 H2O = sulfite + 3 NADPH + 4 H(+) [RHEA:13801]
